MapMan bin: DNA damage response > DNA damage sensing and signalling > ATM pathway > MRN damage sensor complex > component RAD50
Species: Manihot esculenta
Database: MapMan bin assignment (MapMan store resource 540)
Identifier: 14.1.1.1.2
Parent bin: DNA damage response > DNA damage sensing and signalling > ATM pathway > MRN damage sensor complex

Genes assigned to this bin (1):
- LOC110611300 (DNA repair protein RAD50)
